Organism: Solibacillus silvestris StLB046. Proteins placed by automatic annotation (unreviewed entries).

Sub-pathway: 5-phospho-alpha-D-ribose 1-diphosphate from D-ribose 5-phosphate (route I)
Step 1 of 1: ribose-phosphate diphosphokinase (EC 2.7.6.1). Genes: prs (SSIL_0032, F2F191)
  D-ribose 5-phosphate + ATP = 5-phospho-alpha-D-ribose 1-diphosphate + AMP + H(+) [RHEA:15609]

Not placed at a step:
Member: phosphopentomutase (EC 5.4.2.7). Genes: deoB (SSIL_2788, F2FAP5)
  alpha-D-ribose 1-phosphate = D-ribose 5-phosphate [RHEA:18793]
  2-deoxy-alpha-D-ribose 1-phosphate = 2-deoxy-D-ribose 5-phosphate [RHEA:27658]

Pathway: 5-phospho-alpha-D-ribose 1-diphosphate biosynthesis (metabolic intermediate biosynthesis) in Solibacillus silvestris StLB046.
